# Naphthalene degradation - Bradyrhizobium commune
KEGG pathway bcou00626
Organism: Bradyrhizobium commune (Prokaryotes > Bacteria > Alphaproteobacteria > Bradyrhizobium)
The steps and any description are KEGG's general ones. This genome's genes are matched to them by orthology.
Class: Metabolism > Xenobiotics biodegradation and metabolism

Reactions:
  1-Hydroxymethylnaphthalene => 1-Naphthaldehyde. 1-Hydroxymethylnaphthalene + NAD+ <=> 1-Naphthaldehyde + NADH + H+ (R06917, EC 1.1.1.1). Catalysed by S-(hydroxymethyl)glutathione dehydrogenase / alcohol dehydrogenase: IC761_33585, IC761_10430; alcohol dehydrogenase, propanol-preferring: IC761_20755, IC761_25385.
  (2-Naphthyl)methanol => 2-Naphthaldehyde. (2-Naphthyl)methanol + NAD+ <=> 2-Naphthaldehyde + NADH + H+ (R06927, EC 1.1.1.1). Catalysed by S-(hydroxymethyl)glutathione dehydrogenase / alcohol dehydrogenase: IC761_33585, IC761_10430; alcohol dehydrogenase, propanol-preferring: IC761_20755, IC761_25385.
